Purine metabolism in Pseudothermotoga hypogea DSM 11164 NBRC 106472
Subsystem of EMBL GEMs Pseudothermotoga hypogea DSM 11164 NBRC 106472, a genome-scale metabolic model of Pseudothermotoga hypogea DSM 11164 NBRC 106472. It holds 3 reactions and 2 genes.
The model file names no subsystems; reactions are grouped by the subsystem or pathway that their identifiers have in BiGG, VMH, KEGG or MetaCyc, so a group may be only a fragment of its pathway.

1. Deoxyadenosine kinase, EC 2.7.1.76
   ATP + Deoxyadenosine → ADP + DAMP + H+  (cytosol)
   Genes: WP_031504682.1

2. Deoxyguanosine kinase, EC 2.7.1.113, 2.7.1.145, 2.7.1.74
   ATP + Deoxyguanosine → ADP + DGMP + H+  (cytosol)
   Genes: WP_031504680.1

3. Nucleoside diphosphate kinase  ATPIDP, EC 2.7.4.6
   ATP + IDP → ADP + ITP  (cytosol)

Genes: WP_031504682.1, WP_031504680.1